# RNA biosynthesis > transcriptional regulation > WRKY transcription factor activity

Organism: Salvia bowleyana
Source: MapMan bin assignment (PLAZA 5.0)

RNA biosynthesis > transcriptional regulation > WRKY transcription factor activity > transcription factor (WRKY) (61):
- SalBow1G0655
- SalBow1G0931
- SalBow1G1651
- SalBow1G3901
- SalBow1G3904
- SalBow1G4225
- SalBow1G4757
- SalBow1G5375
- SalBow1G5985
- SalBow1G7256
- SalBow1G7375
- SalBow1G8171
- SalBow2G0542
- SalBow2G1911
- SalBow2G2161
- SalBow2G2997
- SalBow3G0262
- SalBow3G0302
- SalBow3G1825
- SalBow3G2021
- SalBow3G2475
- SalBow3G3122
- SalBow3G3554
- SalBow3G4084
- SalBow4G0430
- SalBow4G1065
- SalBow4G1609
- SalBow4G2053
- SalBow4G2494
- SalBow4G2732
- SalBow4G2850
- SalBow4G2865
- SalBow5G0404
- SalBow5G0815
- SalBow5G1102
- SalBow5G2296
- SalBow5G4791
- SalBow5G5053
- SalBow6G1128
- SalBow6G1884
- SalBow6G2562
- SalBow6G4247
- SalBow6G5478
- SalBow6G6663
- SalBow7G0190
- SalBow7G0325
- SalBow7G1233
- SalBow7G2066
- SalBow7G2268
- SalBow7G4091
- SalBow7G4526
- SalBow8G0158
- SalBow8G0197
- SalBow8G0763
- SalBow8G1308
- SalBow8G1339
- SalBow8G1857
- SalBow8G2219
- SalBow8G3148
- SalBow8G3418
- SalBow8G4755

RNA biosynthesis > transcriptional regulation > WRKY transcription factor activity > WRKY-regulatory transcriptional co-factor (VQ) (8):
SalBow8G4407, SalBow1G7370, SalBow7G1145, SalBow7G0670, SalBow7G3085, SalBow7G3985, SalBow5G0380, SalBow8G2053

Identifier: 15.5.22
Parent bin: RNA biosynthesis > transcriptional regulation
Child terms with annotated genes: RNA biosynthesis > transcriptional regulation > WRKY transcription factor activity > transcription factor (WRKY) (61); RNA biosynthesis > transcriptional regulation > WRKY transcription factor activity > WRKY-regulatory transcriptional co-factor (VQ) (8)
